Lipoprotein biosynthesis (N-acyl transfer) in Alkanindiges illinoisensis

Class: Protein modification. Proteins placed by automatic annotation (unreviewed entries).

Member: apolipoprotein N-acyltransferase (EC 2.3.1.269). Genes: lnt (E2B99_10380, A0A4Y7XA53)
  N-terminal S-1,2-diacyl-sn-glyceryl-L-cysteinyl-[lipoprotein] + a glycerophospholipid = N-acyl-S-1,2-diacyl-sn-glyceryl-L-cysteinyl-[lipoprotein] + a 2-acyl-sn-glycero-3-phospholipid + H(+) [RHEA:48228]
